CTP biosynthesis via de novo pathway in Cytospora chrysosperma

Class: Pyrimidine metabolism. Proteins placed by automatic annotation (unreviewed entries).

Sub-pathway: CTP from UDP
Step 2 of 2: CTP synthase (glutamine hydrolyzing) (EC 6.3.4.2). Genes: VSDG_06895 (A0A423VQJ4)
  UTP + L-glutamine + ATP + H2O = CTP + L-glutamate + ADP + phosphate + 2 H(+) [RHEA:26426]
